Peroxisome - Enterococcus sp. SB12
KEGG pathway enq04146
Organism: Enterococcus sp. SB12 (Prokaryotes > Bacteria > Bacilli > Enterococcus)
Projected from a reference pathway through KEGG orthologs, so not all of it need apply to this organism.
Only part of this genome's gene assignments is listed here.
Class: Cellular Processes > Transport and catabolism

Genes:
  mvk (RBL01_001040): mevalonate kinase [K00869; EC 2.7.1.36]
